Heme O biosynthesis in Mesorhizobium prunaredense

Class: Porphyrin-containing compound metabolism. Proteins placed by automatic annotation (unreviewed entries).

Sub-pathway: heme O from protoheme
Step 1 of 1: heme o synthase (EC 2.5.1.141). Genes: ctaB (BQ8794_50354, A0A1R3VEE9), ctaB (BQ8794_50690, A0A1R3VFF7)
  heme b + (2E,6E)-farnesyl diphosphate + H2O = Fe(II)-heme o + diphosphate [RHEA:28070]
